Protein translocation > chloroplast > inner envelope Sec2 post-import insertion system
Calamus simplicifolius, MapMan bin assignment (PLAZA 5.0)

Identifier: 23.1.4
Parent bin: Protein translocation > chloroplast
Child terms with annotated genes: Protein translocation > chloroplast > inner envelope Sec2 post-import insertion system > component SecA2 (1); Protein translocation > chloroplast > inner envelope Sec2 post-import insertion system > component SecY2 (1); Protein translocation > chloroplast > inner envelope Sec2 post-import insertion system > component SecE2 (1)

Protein translocation > chloroplast > inner envelope Sec2 post-import insertion system > component SecA2 (1):
CALSI_Maker00038018

Protein translocation > chloroplast > inner envelope Sec2 post-import insertion system > component SecY2 (1):
CALSI_Maker00041627

Protein translocation > chloroplast > inner envelope Sec2 post-import insertion system > component SecE2 (1):
CALSI_Maker00004995
